S-adenosyl-L-methionine biosynthesis in Flavobacterium cerinum

Class: Amino-acid biosynthesis. Proteins placed by automatic annotation (unreviewed entries).

Sub-pathway: S-adenosyl-L-methionine from L-methionine
Step 1 of 1: methionine adenosyltransferase (EC 2.5.1.6). Genes: metK (EPI11_01875, A0A3S3QMZ5)
  L-methionine + ATP + H2O = S-adenosyl-L-methionine + phosphate + diphosphate [RHEA:21080]
